A KEGG organism pathway
Organism: Lacibacter sediminis (Prokaryotes > Bacteria > Bacteroidota > Lacibacter)
Genes are placed on KEGG's reference pathway by orthology. The organism may not use every step.

## Interactions and regulation (reference wiring, genes placed by orthology)
* Orthophosphate is linked to H4075_02615 [phoR]/H4075_16895 [phoR] (relation type not given).
* H4075_02615 [phoR]/H4075_16895 [phoR] activates H4075_02620 [phoB1] by phosphorylation.
* H4075_02620 [phoB1] induces expression of H4075_18535 [phoD].
* H4075_00860 [liaR] induces expression of H4075_00860 [liaR].

## Genes
* H4075_02615: sensor histidine kinase [K07636; EC 2.7.13.3]
* H4075_16895: HAMP domain-containing histidine kinase [K07636; EC 2.7.13.3]
* H4075_02620: response regulator transcription factor [K07658]
* H4075_18535: alkaline phosphatase family protein [K01113; EC 3.1.3.1]
* [EC:3.1.3.1]
* H4075_06240: trypsin-like peptidase domain-containing protein [K04771; EC 3.4.21.107]
* H4075_18980: PDZ domain-containing protein [K04771; EC 3.4.21.107]
* H4075_21540: trypsin-like peptidase domain-containing protein [K04771; EC 3.4.21.107]
* H4075_09015: TolC family protein [K07796]
* H4075_09005: efflux RND transporter periplasmic adaptor subunit [K07798]
* H4075_09010: efflux RND transporter periplasmic adaptor subunit [K07798]
* H4075_09020: efflux RND transporter permease subunit [K07787]
* H4075_13280: response regulator [K07667]
* H4075_20530: COX15/CtaA family protein [K02259; EC 1.17.99.9]
* dnaA (H4075_05475): chromosomal replication initiator protein DnaA [K02313]
* H4075_16385: M15 family metallopeptidase [K08641; EC 3.4.13.22]
* H4075_04370: response regulator transcription factor [K07684]
* H4075_03505: PAS domain S-box protein [K07675; EC 2.7.13.3]
* H4075_03520: response regulator transcription factor [K07689]
* H4075_00860: response regulator transcription factor [K11618]
* H4075_00335: glutamine synthetase [K01915; EC 6.3.1.2]
* H4075_14460: glutamine synthetase beta-grasp domain-containing protein [K01915; EC 6.3.1.2]
* H4075_14465: glutamine synthetase III [K01915; EC 6.3.1.2]
* H4075_06790: sigma-54-dependent Fis family transcriptional regulator [K07713]
* H4075_15285: sigma-54-dependent Fis family transcriptional regulator [K07713]
* H4075_09330: acetyl-CoA C-acyltransferase [K00626; EC 2.3.1.9]
* rpoN (H4075_19580): RNA polymerase factor sigma-54 [K03092]
* H4075_15010: Crp/Fnr family transcriptional regulator [K10914]
* H4075_16120: Crp/Fnr family transcriptional regulator [K10914]
* H4075_20600: cytochrome c class I [K08738]
* ccoN (H4075_04950): cytochrome-c oxidase, cbb3-type subunit I [K15862; EC 7.1.1.9]
* H4075_04940: c-type cytochrome [K00406]
* H4075_08255: cytochrome ubiquinol oxidase subunit I [K00425; EC 7.1.1.7]
* cydB (H4075_08260): cytochrome d ubiquinol oxidase subunit II [K00426; EC 7.1.1.7]
* H4075_07040: TolC family protein [K12340]
* H4075_15235: TolC family protein [K12340]
* H4075_16525: TolC family protein [K12340]
* H4075_18070: TolC family protein [K12340]
* H4075_18245: TolC family protein [K12340]
* H4075_01915: polysaccharide biosynthesis/export family protein [K01991]
* H4075_03230: low molecular weight phosphotyrosine protein phosphatase [K25307; EC 3.1.3.48]
* H4075_01920: polysaccharide biosynthesis tyrosine autokinase [K16692; EC 2.7.10.3]
* H4075_19640: pectinesterase [K01051; EC 3.1.1.11]
* H4075_19685: pectinesterase [K01051; EC 3.1.1.11]
* H4075_07155: glycoside hydrolase family 5 protein [K01179; EC 3.2.1.4]
* H4075_07180: cellulase family glycosylhydrolase [K01179; EC 3.2.1.4]
* H4075_07205: RNA polymerase sigma-70 factor [K23514]
* H4075_08340: RNA polymerase sigma-70 factor [K23514]
* H4075_10005: RNA polymerase sigma-70 factor [K23514]
* H4075_16720: RNA polymerase sigma-70 factor [K23514]
* H4075_07210: FecR domain-containing protein [K07165]
* H4075_07270: FecR domain-containing protein [K07165]
* H4075_16710: FecR domain-containing protein [K07165]
* H4075_19785: FecR family protein [K07165]

This pathway is Two-component system - Lacibacter sediminis.
KEGG pathway lacs02020
Class: Environmental Information Processing > Signal transduction

Two-component signal transduction systems enable bacteria to sense, respond, and adapt to changes in their environment or in their intracellular state. Each two-component system consists of a sensor protein-histidine kinase (HK) and a response regulator (RR). In the prototypical two-component pathway, the sensor HK phosphorylates its own conserved His residue in response to a signal(s) in the environment. Subsequently, the phosphoryl group of HK is transferred onto a specific Asp residue on the RR. The activated RR can then effect changes in cellular physiology, often by regulating gene expression. Two-component pathways thus often enable cells to sense and respond to stimuli by inducing changes in transcription.
